RNA processing > organelle machinery > RNA modification > C-to-U RNA editing > PPR-type RNA editing factor activities > RNA editing factor (MEF9)
Carica papaya, MapMan bin assignment (PLAZA 5.0)

Identifier: 16.11.3.3.4.7
Parent bin: RNA processing > organelle machinery > RNA modification > C-to-U RNA editing > PPR-type RNA editing factor activities

Genes assigned to this bin (1):
- Cpa.g.sc20.123
